EMBL GEMs Kitasatospora setae KM 6054: Methylglyoxal Metabolism
Organism: Kitasatospora setae KM 6054
4 reactions and 5 genes.
The model file names no subsystems; reactions are grouped by the subsystem or pathway that their identifiers have in BiGG, VMH, KEGG or MetaCyc, so a group may be only a fragment of its pathway.

reaction | equation | compartment | EC | gene rule | PMID
Methylglyoxal synthase | Dihydroxyacetone phosphate -> Methylglyoxal + Phosphate | cytosol | 4.2.3.3 | none (spontaneous) | -
Aldose reductase (methylglyoxal) | H+ + Methylglyoxal + NADPH -> Acetol + NADP+ | cytosol | 1.1.1.- | WP_014136021.1 or WP_014139352.1 | -
Lactoylglutathione lyase | Reduced glutathione + Methylglyoxal -> (R)-S-Lactoylglutathione | cytosol | 4.4.1.5 | - | -
Hydroxyacylglutathione hydrolase | H2O + (R)-S-Lactoylglutathione -> Reduced glutathione + H+ + D-Lactate | cytosol | 3.1.2.6 | WP_014133821.1 or WP_014138602.1 or WP_014139903.1 | -